Organism: Micromonospora radicis. Proteins placed by automatic annotation (unreviewed entries).

Sub-pathway: L-glutamate from L-proline
Step 1 of 2: proline dehydrogenase (EC 1.5.5.2). Genes: D2L64_16575 (A0A418MSY3)
  L-proline + a quinone = (S)-1-pyrroline-5-carboxylate + a quinol + H(+) [RHEA:23784]
Step 2 of 2: L-glutamate gamma-semialdehyde dehydrogenase (EC 1.2.1.88). Genes: pruA (D2L64_22095, A0A418MPY3)
  L-glutamate 5-semialdehyde + NAD(+) + H2O = L-glutamate + NADH + 2 H(+) [RHEA:30235]

Pathway: L-proline degradation into L-glutamate (amino-acid degradation) in Micromonospora radicis.
